One subsystem of KBase model GCF_000737515.1, a genome-scale metabolic model of Hymenobacter sp. APR13: 3 reactions and 6 genes.
The model file names no subsystems; reactions are grouped by the subsystem or pathway that their identifiers have in BiGG, VMH, KEGG or MetaCyc, so a group may be only a fragment of its pathway.

1. Glutathione:hydrogen-peroxide oxidoreductase, EC 1.11.1.9
   H2O2 + 2 GSH -> 2 H2O + Oxidized glutathione  (cytosol)
   Genes: N008_RS14060
   KEGG R00274

2. glutathione gamma-glutamylaminopeptidase, EC 2.3.2.2, 3.4.19.13
   H2O + GSH <-> L-Glutamate + Cys-Gly  (cytosol)
   Genes: N008_RS13660
   KEGG R00494

3. L-cysteinylglycine dipeptidase, EC 3.4.11.1, 3.4.11.2, 3.4.11.23
   H2O + Cys-Gly <-> Glycine + L-Cysteine  (cytosol)
   Genes: N008_RS11255 or N008_RS19210 or (N008_RS12320 and N008_RS16185) or (N008_RS12320 and N008_RS16185)
   KEGG R00899

Genes: N008_RS11255, N008_RS19210, N008_RS12320, N008_RS16185, N008_RS14060, N008_RS13660

Subsystem: Glutathione metabolism